A KEGG organism pathway
Organism: Weissella diestrammenae (Prokaryotes > Bacteria > Bacilli > Weissella)
Derived from the reference map by orthology, which does not show that the pathway is active here.

## Reaction sequence 1
(1) UDP-glucose <=> UDP-alpha-D-galactose (R00291, EC 5.1.3.2). Catalysed by UDP-glucose 4-epimerase: galE (H9L19_04340), H9L19_07890.
(2) UDP-alpha-D-galactose <=> UDP-alpha-D-galactofuranose (R00505, EC 5.4.99.9). Catalysed by UDP-galactopyranose mutase: glf (H9L19_06030).

## Further reactions
- D-Galactose <=> alpha-D-Galactose (R10619, EC 5.1.3.3). Catalysed by aldose 1-epimerase: H9L19_01940, H9L19_05735.
- D-Galactose <=> D-Tagatose (R13545, EC 5.3.1.4). Catalysed by L-arabinose isomerase: araA (H9L19_05795).
- alpha-D-Glucose <=> alpha-D-Glucose 6-phosphate. ATP + alpha-D-Glucose <=> ADP + alpha-D-Glucose 6-phosphate (R01786, EC 2.7.1.2). Catalysed by glucokinase: H9L19_04945.
- D-Glucose 1-phosphate <=> UDP-glucose. UTP + D-Glucose 1-phosphate <=> Diphosphate + UDP-glucose (R00289, EC 2.7.7.9). Catalysed by UTP--glucose-1-phosphate uridylyltransferase: galU (H9L19_01815).
- D-Glucose 1-phosphate <=> alpha-D-Glucose 6-phosphate (R00959, EC 5.4.2.2). Catalysed by phosphoglucomutase: H9L19_07500.

Name of this pathway: Galactose metabolism - Weissella diestrammenae
KEGG pathway wdi00052
Class: Metabolism > Carbohydrate metabolism

## Modules complete in this genome
- UDP-Galf biosynthesis, UDP-Glc => UDP-Galf (M01004)
